One subsystem of EMBL GEMs Deinococcus soli Cha et al 2016 N5, a genome-scale metabolic model of Deinococcus soli Cha et al 2016 N5: 6 reactions and 2 genes.
The model file names no subsystems; reactions are grouped by the subsystem or pathway that their identifiers have in BiGG, VMH, KEGG or MetaCyc, so a group may be only a fragment of its pathway.

1. 4 hydroxyphenylacetate 3 monooxygenase FADH2, EC 1.14.14.9
   FADH2 + O2 + 4-Hydroxyphenylacetate -> FAD + H2O + 3-4-Dihydroxyphenylacetate  (cytosol)
   Genes: WP_046843896.1

2. 3 4 dihydroxyphenylacetate 2 3 dioxygenase, EC 1.13.11.15
   O2 + 3-4-Dihydroxyphenylacetate -> H+ + 2-Hydroxy-5-carboxymethylmuconate-Semialdehyde  (cytosol)

3. 4 carboxy 2 hydroxymuconate 6 semialdehyde dehydrogenase, EC 1.2.1.60
   H2O + NAD+ + 2-Hydroxy-5-carboxymethylmuconate-Semialdehyde -> 2 H+ + NADH + 5-Carboxymethyl-2-hydroxymuconate  (cytosol)

4. 5 carboxy 2 oxohept 3 enedioate decarboxylation
   H+ + 5-Carboxy-2-oxohept-3-enedioate -> CO2 + 2-Hydroxyhepta-2-4-dienedioate  (cytosol)
   Genes: WP_046844675.1

5. 2hh24dd hydratase
   H2O + 2-Hydroxyhepta-2-4-dienedioate -> 4-Hydroxy-2-ketopimelate  (cytosol)

6. 4h2kpi Lyase, EC 4.1.2.52
   4-Hydroxy-2-ketopimelate -> Pyruvate + Succinic semialdehyde  (cytosol)

Subsystem: 4 hydroxyphenylacetate catabolism